Chlorocyclohexane and chlorobenzene degradation in Nocardia wallacei
Subsystem of 480035.4 (emmamglass/ProbioticsAndWomensHealth), a genome-scale metabolic model of Nocardia wallacei. It holds 16 reactions and 24 genes.
The model file names no subsystems; reactions are grouped by the subsystem or pathway that their identifiers have in BiGG, VMH, KEGG or MetaCyc, so a group may be only a fragment of its pathway.
Gene identifiers with a prefix, such as sct:SCAT_p1160, appear to be sequence matches in KEGG and can belong to other species.

1. Chloroacetic acid halidohydrolase, EC 3.8.1.2, 3.8.1.3
   Chloroacetic acid + H2O ⇌ Cl- + Glycolate + H+  (cytosol)
   Genes: sct:SCAT_p1160 or cceu:CBR64_18285 or bid:Bind_0971 or mff:MFFC18_14860

2. LINB2-RXN, EC 3.8.1.5
   2,4,5-Trichloro-2,5-cyclohexadiene-1-ol + H2O ⇌ 2,5-Dichloro-2,5-cyclohexadiene-1,4-diol + H+ + Cl-  (cytosol)
   Genes: nsr:NS506_01100 or mxe:MYXE_25740 or talb:FTW19_04625 or pbut:DTO10_25255 or bsol:FSW04_09560 or mnr:ACZ75_23670

3. 1,3,4,6-Tetrachloro-1,4-cyclohexadiene chlorohydrolase, EC 3.8.1.5
   1,3,4,6-Tetrachloro-1,4-cyclohexadiene + H2O ⇌ H+ + Cl- + 2,4,5-Trichloro-2,5-cyclohexadiene-1-ol  (cytosol)
   Genes: nsr:NS506_01100 or mxe:MYXE_25740 or talb:FTW19_04625 or pbut:DTO10_25255 or bsol:FSW04_09560 or mnr:ACZ75_23670

4. beta-hexachlorocyclohexane halidohydrolase, EC 3.8.1.5
   beta-BHC + H2O ⇌ beta-2,3,4,5,6-Pentachlorocyclohexanol + H+ + Cl-  (cytosol)
   Genes: nsr:NS506_01100 or mxe:MYXE_25740 or talb:FTW19_04625 or pbut:DTO10_25255 or bsol:FSW04_09560 or mnr:ACZ75_23670

5. beta-2,3,4,5,6-Pentachlorocyclohexanol halidohydrolase, EC 3.8.1.5
   H2O + beta-2,3,4,5,6-Pentachlorocyclohexanol ⇌ beta-2,3,5,6-Tetrachloro-1,4-cyclohexanediol + H+ + Cl-  (cytosol)
   Genes: nsr:NS506_01100 or mxe:MYXE_25740 or talb:FTW19_04625 or pbut:DTO10_25255 or bsol:FSW04_09560 or mnr:ACZ75_23670

6. Pentachlorophenol,Nadph:Oxygen Oxidoreductase (Hydroxylating, Dechloronating), EC 1.14.13.50
   PCP + 2 NADPH + O2 + H+ ⇌ Tetrachlorohydroquinone + H2O + 2 NADP + Cl-  (cytosol)
   Genes: sch:Sphch_3461

7. 4-carboxymethylenebut-2-en-4-olide lactonohydrolase, EC 3.1.1.45
   trans-4-Carboxymethylenebut-2-en-4-olide + H2O ⇌ Maleylacetate + H+  (cytosol)
   Genes: mfj:MFLOJ_51790 or sauo:BV401_06575 or dpg:DESPIGER_0862 or ntp:CRH09_01050 or sti:Sthe_0109 or kal:KALB_5842 or jab:VN23_09965 or llu:AKJ09_01258

8. 4-Carboxymethylenebut-2-en-4-olide lactonohydrolase, EC 3.1.1.45
   4-Carboxymethylenebut-2-en-4-olide + H2O ⇌ H+ + Maleylacetate  (cytosol)
   Genes: mfj:MFLOJ_51790 or sauo:BV401_06575 or dpg:DESPIGER_0862 or ntp:CRH09_01050 or sti:Sthe_0109 or kal:KALB_5842 or jab:VN23_09965 or llu:AKJ09_01258

9. 4-carboxymethylenebut-2-en-4-olide lactonohydrolase, EC 3.1.1.45
   2,5-Dichloro-carboxymethylenebut-2-en-4-olide + H2O → 2,5-Dichloro-4-oxohex-2-enedioate + H+  (cytosol)
   Genes: mfj:MFLOJ_51790 or sauo:BV401_06575 or dpg:DESPIGER_0862 or ntp:CRH09_01050 or sti:Sthe_0109 or kal:KALB_5842 or jab:VN23_09965 or llu:AKJ09_01258

10. 2,3,5-trichlorodienelactone lactonohydrolase, EC 3.1.1.45
   2,3,5-Trichlorodienelactone + H2O → 2,3,5-Trichloromaleylacetate + H+  (cytosol)
   Genes: mfj:MFLOJ_51790 or sauo:BV401_06575 or dpg:DESPIGER_0862 or ntp:CRH09_01050 or sti:Sthe_0109 or kal:KALB_5842 or jab:VN23_09965 or llu:AKJ09_01258

11. Protoanemonin lactonohydrolase, EC 3.1.1.45
   Protoanemonin + H2O ⇌ cis-Acetylacrylate + H+  (cytosol)
   Genes: mfj:MFLOJ_51790 or sauo:BV401_06575 or dpg:DESPIGER_0862 or ntp:CRH09_01050 or sti:Sthe_0109 or kal:KALB_5842 or jab:VN23_09965 or llu:AKJ09_01258

12. rxn06912, EC 1.14.11.-
   2,4-D + O2 + 2-Oxoglutarate → CO2 + Succinate + Glyoxalate + 2,4-Dichlorophenol  (cytosol)
   Genes: svc:STVA_09950

13. 2,4-dichlorophenol,NADPH:oxygen oxidoreductase(6-hydroxylating), EC 1.14.13.20
   2,4-Dichlorophenol + NADPH + O2 + H+ → 3,5-Dichlorocatechol + H2O + NADP  (cytosol)
   Genes: mgro:FZ046_12670 or ppul:RO07_24965 or nsl:BOX37_13460

14. rxn03786, EC 1.14.11.-
   2 4-CPA + O2 → 2 Glyoxalate + 2 p-Chlorophenol  (cytosol)
   Genes: svc:STVA_09950

15. 4-Chlorophenol,Nadph:Oxygen Oxidoreductase (6-Hydroxylating), EC 1.14.13.-, 1.14.13.20, 1.14.13.7
   p-Chlorophenol + NADPH + O2 + H+ → H2O + NADP + 4-Chlorocatechol  (cytosol)
   Genes: mgro:FZ046_12670 or ppul:RO07_24965 or nsl:BOX37_13460

16. rxn03706, EC 1.13.11.2
   4-Chlorocatechol + O2 → 5-Chloro-2-hydroxymuconic semialdehyde + H+  (cytosol)
   Genes: reu:Reut_B5807